Type X secretion system in Sebaldella termitidis ATCC 33386

Genome GCF_000024405.1 (Fusobacteriota); 1 of 6 orthologous groups present.

- ChiX, Type X secretion system peptidoglycan hydrolase component ChiX (COG6078): STERM_RS12335 (WP_012861953.1, 142 aa), STERM_RS13245 (WP_012862135.1, 208 aa)
Not found in this genome: ChiW (COG6077), ChiY (COG6079), ChiZ (COG6080), LydA (COG6081), ZliS (COG3926)
